Glycosylphosphatidylinositol-anchor biosynthesis in Streptacidiphilus pinicola

Class: Glycolipid biosynthesis. Proteins placed by automatic annotation (unreviewed entries).

Other members. Genes: DN069_32015 (A0A2X0IDV2), DN069_23425 (A0A2X0IIM3), DN069_37825 (A0A2X0JUD5), DN069_23420 (A0A2X0K7P5), DN069_17310 (A0A2X0KBM5)
